Organism: Manihot esculenta
Source: MapMan bin assignment (MapMan store resource 540)

Genes assigned to this bin (1):
- LOC110621659 (F-box protein At1g55000)

MapMan bin: Protein homeostasis > ubiquitin-proteasome system > ubiquitin-fold protein conjugation > Cullin-based ubiquitylation complexes > SKP1-CUL1-FBX (SCF) E3 ubiquitin ligase complexes > F-BOX substrate adaptor activities > substrate adaptor (InLYP1)
Identifier: 19.2.2.8.1.4.5
Parent bin: Protein homeostasis > ubiquitin-proteasome system > ubiquitin-fold protein conjugation > Cullin-based ubiquitylation complexes > SKP1-CUL1-FBX (SCF) E3 ubiquitin ligase complexes > F-BOX substrate adaptor activities
